Organism: Calamus simplicifolius
Source: MapMan bin assignment (PLAZA 5.0)

Genes assigned to this bin (1):
- CALSI_Maker00008295

MapMan bin: Cell wall organisation > cutin and suberin > cuticular lipid formation > omega-hydroxy fatty acyl dehydrogenase
Identifier: 21.9.1.4
Parent bin: Cell wall organisation > cutin and suberin > cuticular lipid formation
